# Arginine and proline metabolism - Corynebacterium ureicelerivorans
KEGG pathway cuv00330
Organism: Corynebacterium ureicelerivorans (Prokaryotes > Bacteria > Actinomycetota > Corynebacterium)
Projected from a reference pathway through KEGG orthologs, so not all of it need apply to this organism.
Class: Metabolism > Amino acid metabolism

Proline biosynthesis, glutamate => proline (module M00015, complete in this genome):
(1) L-Glutamate => L-Glutamyl 5-phosphate. ATP + L-Glutamate <=> ADP + L-Glutamyl 5-phosphate (R00239, EC 2.7.2.11). Catalysed by glutamate 5-kinase: CUREI_08815.
(2) L-Glutamyl 5-phosphate => L-Glutamate 5-semialdehyde. L-Glutamate 5-semialdehyde + Orthophosphate + NADP+ <=> L-Glutamyl 5-phosphate + NADPH + H+ (R03313, EC 1.2.1.41). Catalysed by glutamate-5-semialdehyde dehydrogenase: CUREI_08805.
(3) L-Glutamate 5-semialdehyde <=> (S)-1-Pyrroline-5-carboxylate. L-Glutamate 5-semialdehyde <=> (S)-1-Pyrroline-5-carboxylate + H2O (R03314). Non-enzymatic.
(4) (S)-1-Pyrroline-5-carboxylate <=> L-Proline. L-Proline + NADP+ <=> (S)-1-Pyrroline-5-carboxylate + NADPH + H+ (R01251, EC 1.5.1.2). Catalysed by pyrroline-5-carboxylate reductase: CUREI_01045.

Further reactions:
* (S)-1-Pyrroline-5-carboxylate <=> L-Proline. L-Proline + NAD+ <=> (S)-1-Pyrroline-5-carboxylate + NADH + H+ (R01248, EC 1.5.1.2). Catalysed by pyrroline-5-carboxylate reductase: CUREI_01045.
* L-1-Pyrroline-3-hydroxy-5-carboxylate => Hydroxyproline. Hydroxyproline + NAD+ <=> L-1-Pyrroline-3-hydroxy-5-carboxylate + NADH + H+ (R03291, EC 1.5.1.2). Catalysed by pyrroline-5-carboxylate reductase: CUREI_01045.
* L-1-Pyrroline-3-hydroxy-5-carboxylate => Hydroxyproline. Hydroxyproline + NADP+ <=> L-1-Pyrroline-3-hydroxy-5-carboxylate + NADPH + H+ (R03293, EC 1.5.1.2). Catalysed by pyrroline-5-carboxylate reductase: CUREI_01045.

Modules complete in this genome:
* Proline biosynthesis, glutamate => proline (M00015)
